Organism: Humibacillus xanthopallidus. Proteins placed by automatic annotation (unreviewed entries).

Sub-pathway: AMP from ADP
Step 1 of 1: adenylate kinase (EC 2.7.4.3). Genes: adk (FBY41_2131, A0A543HUT3)
  AMP + ATP = 2 ADP [RHEA:12973]

Sub-pathway: AMP from adenine
Step 1 of 1: adenine phosphoribosyltransferase (EC 2.4.2.7). Genes: apt (FBY41_3395, A0A543HI96)
  AMP + diphosphate = 5-phospho-alpha-D-ribose 1-diphosphate + adenine [RHEA:16609]

Pathway: AMP biosynthesis via salvage pathway (purine metabolism) in Humibacillus xanthopallidus.
